One subsystem of 138851.4 (emmamglass/ProbioticsAndWomensHealth), a genome-scale metabolic model of Treponema parvum: 6 reactions and 8 genes.
The model file names no subsystems; reactions are grouped by the subsystem or pathway that their identifiers have in BiGG, VMH, KEGG or MetaCyc, so a group may be only a fragment of its pathway.
Gene identifiers with a prefix, such as tbe:Trebr_0776, appear to be sequence matches in KEGG and can belong to other species.

1. 5-Formyltetrahydrofolate Cyclo-Ligase, EC 6.3.3.2
   5-Formyltetrahydrofolate + ATP → ADP + Phosphate + 5-10-Methenyltetrahydrofolate  (cytosol)
   Genes: tbe:Trebr_0776

2. Methenyltetrahydrofolate Cyclohydrolase, EC 3.5.4.9
   H+ + 10-Formyltetrahydrofolate ⇌ 5-10-Methenyltetrahydrofolate + H2O  (cytosol)
   Genes: tsu:Tresu_1522

3. Methylenetetrahydrofolate Dehydrogenase (Nadp+), EC 1.5.1.5
   NADPH + 5-10-Methenyltetrahydrofolate ⇌ 5-10-Methylenetetrahydrofolate + NADP  (cytosol)
   Genes: tsu:Tresu_1522

4. N2-Formyl-N1-(5-phospho-D-ribosyl)glycinamide formyltransferase, EC 2.1.2.2
   N-Formyl-GAR + 2 H+ + Tetrahydrofolate ⇌ GAR + H2O + 5-10-Methenyltetrahydrofolate  (cytosol)
   Genes: tsu:Tresu_0880

5. 10-Formyltetrahydrofolate:L-methionyl-tRNA N-formyltransferase, EC 2.1.2.9
   L-Methionyl-tRNA + 10-Formyltetrahydrofolate ⇌ N-Formylmethionyl-tRNA + H+ + Tetrahydrofolate  (cytosol)
   Genes: thep:DYI95_004580 or srb:P148_SR1C001G0826 or tsu:Tresu_0072 or pstw:DSJ_15975

6. Formate--Tetrahydrofolate Ligase, EC 6.3.4.3
   ATP + Formate + Tetrahydrofolate ⇌ ADP + Phosphate + 10-Formyltetrahydrofolate  (cytosol)
   Genes: tsu:Tresu_0828

Genes: thep:DYI95_004580, srb:P148_SR1C001G0826, tsu:Tresu_0072, pstw:DSJ_15975, tsu:Tresu_1522, tbe:Trebr_0776, tsu:Tresu_0880, tsu:Tresu_0828

Subsystem: One carbon pool by folate